UMP biosynthesis via salvage pathway in Pardalotus punctatus

Class: Pyrimidine metabolism. Proteins placed by automatic annotation (unreviewed entries).

Sub-pathway: UMP from uridine
Step 1 of 1: uridine/cytidine kinase (EC 2.7.1.48). Genes: Uck1 (PARPUN_R03866, A0A7L3I004), Uckl1_1 (PARPUN_R00682, A0A7L3ITZ2)
  uridine + ATP = UMP + ADP + H(+) [RHEA:16825]
  cytidine + ATP = CMP + ADP + H(+) [RHEA:24674]
Step 1 of 1: uridine/cytidine kinase (EC 2.7.1.48). Genes: Uckl1_0 (PARPUN_R06003, A0A7L3HWD7), Uck2 (PARPUN_R06047, A0A7L3IDV5)
  cytidine + ATP = CMP + ADP + H(+) [RHEA:24674]
  uridine + ATP = UMP + ADP + H(+) [RHEA:16825]

Sub-pathway: uracil from uridine (phosphorylase route)
Step 1 of 1: uridine phosphorylase (EC 2.4.2.3); pyrimidine-nucleoside phosphorylase (EC 2.4.2.2). Genes: Upp1 (PARPUN_R10048, A0A7L3I0L9), Upp2 (PARPUN_R08073, A0A7L3I0U7)
  uridine + phosphate = alpha-D-ribose 1-phosphate + uracil [RHEA:24388]
